Organism: Vibrio cincinnatiensis DSM 19608. Proteins placed by automatic annotation (unreviewed entries).

Member: enoyl-[acyl-carrier-protein] reductase (NADH) (EC 1.3.1.9); trans-2-enoyl-CoA reductase (NAD(+)) (EC 1.3.1.44). Genes: fabV (SAMN02745782_00108, A0A1T4KB09), fabV (SAMN02745782_00253, A0A1T4KK79)
  a 2,3-saturated acyl-[ACP] + NAD(+) = a (2E)-enoyl-[ACP] + NADH + H(+) [RHEA:10240]
  a 2,3-saturated acyl-CoA + NAD(+) = a (2E)-enoyl-CoA + NADH + H(+) [RHEA:18177]
Member: beta-ketoacyl-[acyl-carrier-protein] synthase III (EC 2.3.1.180). Genes: fabH (SAMN02745782_00527, A0A1T4L7V1), fabH (SAMN02745782_02921, A0A1T4S024)
  malonyl-[ACP] + acetyl-CoA + H(+) = 3-oxobutanoyl-[ACP] + CO2 + CoA [RHEA:12080]
Member: 3-hydroxyacyl-[acyl-carrier-protein] dehydratase (EC 4.2.1.59); trans-2-decenoyl-[acyl-carrier-protein] isomerase (EC 5.3.3.14). Genes: fabA (SAMN02745782_00733, A0A1T4LT72)
  a (3R)-hydroxyacyl-[ACP] = a (2E)-enoyl-[ACP] + H2O [RHEA:13097]
  (3R)-hydroxydecanoyl-[ACP] = (2E)-decenoyl-[ACP] + H2O [RHEA:41860]
  (2E)-decenoyl-[ACP] = (3Z)-decenoyl-[ACP] [RHEA:23568]
Member: 3-oxoacyl-[acyl-carrier-protein] reductase (EC 1.1.1.100). Genes: SAMN02745782_00525 (A0A1T4L811)
  a (3R)-hydroxyacyl-[ACP] + NADP(+) = a 3-oxoacyl-[ACP] + NADPH + H(+) [RHEA:17397]
Member: beta-ketoacyl-[acyl-carrier-protein] synthase I (EC 2.3.1.41). Genes: SAMN02745782_00940 (A0A1T4MDP3)
  a fatty acyl-[ACP] + malonyl-[ACP] + H(+) = a 3-oxoacyl-[ACP] + holo-[ACP] + CO2 [RHEA:22836]
  (3Z)-decenoyl-[ACP] + malonyl-[ACP] + H(+) = 3-oxo-(5Z)-dodecenoyl-[ACP] + holo-[ACP] + CO2 [RHEA:54940]
Member: beta-ketoacyl-[acyl-carrier-protein] synthase I (EC 2.3.1.41); beta-ketoacyl-[acyl-carrier-protein] synthase II (EC 2.3.1.179). Genes: SAMN02745782_00523 (A0A1T4L7I4)
  a fatty acyl-[ACP] + malonyl-[ACP] + H(+) = a 3-oxoacyl-[ACP] + holo-[ACP] + CO2 [RHEA:22836]
  (9Z)-hexadecenoyl-[ACP] + malonyl-[ACP] + H(+) = 3-oxo-(11Z)-octadecenoyl-[ACP] + holo-[ACP] + CO2 [RHEA:55040]
Other members. Genes: acpP (SAMN02745782_00524, A0A1T4L830), SAMN02745782_02523 (A0A1T4RB07)

Pathway: fatty acid biosynthesis (lipid metabolism) in Vibrio cincinnatiensis DSM 19608.
